TRNA-queuosine biosynthesis in Acinetobacter kyonggiensis

Class: tRNA modification. Proteins placed by automatic annotation (unreviewed entries).

Member: preQ1 synthase (EC 1.7.1.13). Genes: queF (SAMN05421643_10218, A0A1H3G7V8)
  7-aminomethyl-7-carbaguanine + 2 NADP(+) = 7-cyano-7-carbaguanine + 2 NADPH + 3 H(+) [RHEA:13409]
Member: tRNA-guanosine(34) preQ1 transglycosylase (EC 2.4.2.29). Genes: tgt (SAMN05421643_110106, A0A1H3JXM0)
  7-aminomethyl-7-carbaguanine + guanosine(34) in tRNA = 7-aminomethyl-7-carbaguanosine(34) in tRNA + guanine [RHEA:24104]
Member: S-adenosylmethionine:tRNA ribosyltransferase-isomerase (EC 2.4.99.17). Genes: queA (SAMN05421643_110109, A0A1H3JY53)
  7-aminomethyl-7-carbaguanosine(34) in tRNA + S-adenosyl-L-methionine = epoxyqueuosine(34) in tRNA + adenine + L-methionine + 2 H(+) [RHEA:32155]
Member: epoxyqueuosine reductase (EC 1.17.99.6). Genes: queG (SAMN05421643_103225, A0A1H3H5L4), queH (SAMN05421643_10424, A0A1H3HCV8)
  epoxyqueuosine(34) in tRNA + AH2 = queuosine(34) in tRNA + A + H2O [RHEA:32159]
